EMBL GEMs Bacillus bataviensis LMG 21833, a genome-scale metabolic model of Bacillus bataviensis LMG 21833: subsystems with one or two reactions
The model file names no subsystems; reactions are grouped by the subsystem or pathway that their identifiers have in BiGG, VMH, KEGG or MetaCyc, so a group may be only a fragment of its pathway.

- (R)-Propane-1,2-diol -> H2O + Propanal in the cytosol. R Propane 1 2 diol dehydratase, no gene assigned.
- CoA + NAD+ + Propanal <-> H+ + NADH + Propanoyl-CoA in the cytosol. Methylmalonate-semialdehyde dehydrogenase (propanol) (EC 1.2.1.87), encoded by WP_040346211.1.
Subsystem: 1 2 Propanediol Catabolism

- 2-Oxoglutarate + H+ + Isochorismate -> 2-Succinyl-6-hydroxy-2,4-cyclohexadiene-1-carboxylate + CO2 + Pyruvate in the cytosol. 2 succinyl 6 hydroxy 2 4 cyclohexadiene 1 carboxylate synthase (EC 2.2.1.9, 2.5.1.64, 4.1.1.71), encoded by WP_007086492.1.
Subsystem: Ubiquinone and other terpenoid-quinone biosynthesis

- H+ [periplasm] + 3 Hydroxyphenylacetic acid [periplasm] -> H+ [cytosol] + 3 Hydroxyphenylacetic acid [cytosol]. HPA permease, encoded by WP_007084513.1 or WP_007086113.1 or WP_007087135.1.
- H+ + NADH + O2 + 3 Hydroxyphenylacetic acid -> H2O + NAD+ + 3-4-Dihydroxyphenylacetate in the cytosol. HPA monooxygenase (EC 1.14.14.9), no gene assigned.
Subsystem: Aromatic Acid Breakdown

- CoA + 3-Oxoadipyl-CoA -> Acetyl-CoA + Succinyl-CoA in the cytosol. 3-oxoadipyl-CoA thiolase (EC 2.3.1.174), encoded by WP_007084954.1 or WP_007086780.1.
Subsystem: Benzoate degradation

- 4-Aminobutanal + H2O + NADP+ -> 4-Aminobutanoate + 2 H+ + NADPH in the cytosol. 4-Aminobutyraldehyde:NAD+ oxidoreductase (EC 1.2.1.3), encoded by WP_007085488.1.
Subsystem: Urea cycle and metabolism of amino groups

- Acyl carrier protein + H2O -> Apoprotein + H+ + Pantetheine 4'-phosphate in the cytosol. [acyl-carrier-protein] phosphodiesterase (EC 3.1.4.14), encoded by WP_007087576.1 or WP_007088127.1.
Subsystem: Vitamins & Cofactor Biosynthesis

- CoA + H2O -> 2 H+ + Pantetheine 4'-phosphate + Adenosine 3',5'-bisphosphate in the cytosol. Acyl Carrier Protein Synthase (EC 3.6.1.-), encoded by WP_007086685.1.
- D-4'-Phosphopantothenate + CTP + L-Cysteine -> N-((R)-4-Phosphopantothenoyl)-L-cysteine + CDP + H+ + Phosphate in the cytosol. Phosphopantothenate-cysteine ligase (EC 6.3.2.5), encoded by WP_007086308.1.
Subsystem: Vitamins and Cofactor Biosynthesis

- ATP + CoA + Propionate (n-C3:0) -> AMP + Propanoyl-CoA + Diphosphate in the cytosol. Acetyl-CoA synthase (propionate) (EC 6.2.1.17), encoded by WP_007087432.1.
- ATP + Bicarbonate + Propanoyl-CoA -> ADP + H+ + (S)-Methylmalonyl-CoA + Phosphate in the cytosol. Propionyl-CoA carboxylase (EC 6.4.1.3), encoded by WP_007084973.1 or WP_007086256.1 or (WP_007083798.1 and WP_007084973.1).
Subsystem: Propanoate metabolism

- CoA + NAD+ + R Acetoin -> Acetaldehyde + Acetyl-CoA + H+ + NADH in the cytosol. Acetoin dehydrogenase, encoded by WP_007087433.1 and WP_007087434.1 and WP_007087435.1.
Subsystem: Alternate Carbon, Butanediol Metabolism

- 5-amino-1-(5-phospho-D-ribosyl)imidazole + 2 H+ -> 4-Amino-5-hydroxymethyl-2-methylpyrimidine + Glycolaldehyde + Phosphate in the cytosol. 4 amino 5 hydroxymethyl 2 methylpyrimidine synthetase, no gene assigned.
- H2O + Thiamin -> 4-Amino-5-hydroxymethyl-2-methylpyrimidine + 4-Methyl-5-(2-hydroxyethyl)-thiazole + H+ in the cytosol. Thiaminase (EC 3.5.99.2), encoded by WP_007083645.1.
Subsystem: Thiamine metabolism

- 5-amino-1-(5-phospho-D-ribosyl)imidazole + ATP + CO2 + H2O -> 5-amino-1-(5-phospho-D-ribosyl)imidazole-4-carboxylate + ADP + 2 H+ + Phosphate in the cytosol. Phosphoribosylaminoimidazole carboxylase  ATP dependent, encoded by WP_007083261.1 and WP_040344834.1.
Subsystem: Purine metabolism (De novo)

- 2-Oxoglutarate + D-Alanine <-> D-Glutamate + Pyruvate in the cytosol. D-alanine transaminase (EC 2.6.1.21), encoded by WP_007083155.1.
Subsystem: Stickland Reaction

- Formaldehyde + H2O + NAD+ -> Formate + 2 H+ + NADH in the cytosol. Aldehyde dehydrogenase  formaldehyde  NAD (EC 1.2.1.46), encoded by WP_007085063.1.
Subsystem: Redox Metabolism

- Chorismate + Ammonium -> Anthranilate + H+ + H2O + Pyruvate in the cytosol. Anthranilate synthase 2 (EC 4.1.3.27), encoded by WP_007086743.1 and WP_007086744.1.
Subsystem: Phenylalanine, tyrosine and tryptophan biosynthesis

- ATP [cytosol] + H2O [cytosol] + L-Arginine [extracellular space] -> ADP [cytosol] + L-Arginine [cytosol] + H+ [cytosol] + Phosphate [cytosol]. L-arginine transport via ABC system (EC 3.6.3.21), encoded by WP_007084976.1 and WP_007084977.1 and WP_007084978.1.
- ATP [cytosol] + H2O [cytosol] + L-Threonine [extracellular space] -> ADP [cytosol] + H+ [cytosol] + Phosphate [cytosol] + L-Threonine [cytosol]. L-threonine transport via ABC system, encoded by (WP_007083183.1 and WP_007083698.1 and WP_007083699.1 and WP_007083700.1 and WP_040346923.1) or (WP_007083701.1 and WP_007084163.1 and WP_007084164.1 and WP_007085216.1 and WP_007085217.1).
Subsystem: ATP-driven transport

- Betaine aldehyde + H2O + NADP+ -> Glycine betaine + 2 H+ + NADPH in the cytosol. Betaine-aldehyde dehydrogenase (EC 1.2.1.8), encoded by WP_040345868.1.
- H2O + Choline sulfate -> Choline + H+ + Sulfate in the cytosol. CHOLINE-SULFATASE-RXN (EC 3.1.6.6), encoded by WP_007087729.1.
Subsystem: Alternate Carbon and Nitrogen source, Amines and Polyamines Metabolism

- O2 + Catechol -> 2-Hydroxymuconate semialdehyde in the cytosol. Catechol 2 3 dioxygenase (EC 1.13.11.2), encoded by WP_007087139.1.
- H2O + 2-Hydroxymuconate semialdehyde -> Formate + 2 H+ + 2-Oxopent-4-enoate in the cytosol. 2 hydroxymuconic semi aldehyde (EC 3.7.1.9), encoded by WP_007087142.1.
Subsystem: Aromatic Compounds Degradation, Toluene Pathway

- Choline + NAD+ -> Betaine aldehyde + H+ + NADH in the cytosol. Choline dehydrogenase (EC 1.1.1.1), encoded by WP_040347020.1.
- D-Alanine + H2O + O2 -> Hydrogen peroxide + Ammonium + Pyruvate in the cytosol. D amino acid oxidase (EC 1.4.3.3), encoded by WP_007083335.1.
Subsystem: Other Amino Acid Metabolism

- H+ + NADPH + O2 + Stearoyl-CoA (n-C18:0CoA) -> 2 H2O + NADP+ + Octadecenoyl-CoA (n-C18:1CoA) in the cytosol. Stearoyl CoA desaturase  n C180CoA   n C181CoA (EC 1.14.19.1), encoded by WP_007085995.1.
- H2O + Phosphatidylethanolamine (dihexadecanoyl, n-C16:0) -> 2-Acyl-sn-glycero-3-phosphoethanolamine (n-C16:0) + H+ + Hexadecanoate (n-C16:0) in the cytosol. PLIPA1E160 (EC 3.1.1.32), no gene assigned.
Subsystem: Fatty Acid Metabolism

- Dihydroneopterin -> Glycolaldehyde + 2 Amino 4 hydroxy 6 hydroxymethyl 7 8 dihydropteridine in the cytosol. Dihydroneopterin aldolase, encoded by WP_007084210.1.
- 4-Aminobenzoate + 2 Amino 4 hydroxy 6 hydroxymethyl 7 8 dihydropteridine -> Dihydropteroate + H2O in the cytosol. Dihydropteroate synthase, encoded by WP_007084209.1.
Subsystem: Folate biosynthesis

- GTP + 3 H2O -> Formate + 2 H+ + Diphosphate + 2 5 Diamino 6 hydroxy 4 5 phosphoribosylamino pyrimidine in the cytosol. GTP cyclohydrolase II, encoded by WP_007083627.1.
- H+ + H2O + 2 5 Diamino 6 hydroxy 4 5 phosphoribosylamino pyrimidine -> 5-Amino-6-(5'-phosphoribosylamino)uracil + Ammonium in the cytosol. Diaminohydroxyphosphoribosylaminopyrimidine deaminase, encoded by WP_007083629.1.
Subsystem: Riboflavin metabolism

- D-Fructose 1-phosphate <-> Dihydroxyacetone phosphate + D-Glyceraldehyde in the cytosol. D Fructose 1 phosphate D glyceraldehyde 3 phosphate lyase (EC 4.1.2.13), encoded by WP_007087445.1.
- NAD+ + D-Sorbitol -> D-Fructose + H+ + NADH in the cytosol. D sorbitol dehydrogenase  D fructose producing (EC 1.1.1.15), encoded by WP_007086114.1.
Subsystem: Fructose and mannose metabolism

- Formate + NAD+ -> CO2 + NADH in the cytosol. Formate dehydrogenase (EC 1.2.1.2), encoded by WP_007084328.1 and WP_007085201.1.
Subsystem: Methane metabolism

- CO2 + H+ + Ferredoxin (reduced form 4:2) -> Formate + Ferredoxin (oxidized form 4:2) in the cytosol. Formate Dehydrogenase(Ferredoxin dependent), encoded by WP_007086704.1.
Subsystem: Wood Ljungadhl Pathway

- NADP+ + Reduced ferredoxin <-> H+ + NADPH + Oxidized ferredoxin in the cytosol. FRDO (EC 1.18.1.2), no gene assigned.
Subsystem: Respiratory chain

- 5,6,7,8-Tetrahydrofolate + S Aminomethyldihydrolipoylprotein -> 5,10-Methylenetetrahydrofolate + Ammonium + Dihydrolipolprotein in the cytosol. Glycine cleavage complex (EC 2.1.2.10), encoded by WP_007084570.1.
Subsystem: One carbon pool by folate

- D-Glucarate [extracellular space] + H+ [extracellular space] <-> D-Glucarate [cytosol] + H+ [cytosol]. D-glucarate transport via proton symport, reversible, no gene assigned.
- H+ [extracellular space] + Phenylpropanoate [extracellular space] <-> H+ [cytosol] + Phenylpropanoate [cytosol]. 3-phenylpropionate transport via proton symport, reversible, encoded by WP_007083512.1.
Subsystem: Putative Transporters

- 1124 H2O + Glycogen (n=1500 repeat units) (glc alpha 1,4/6 glc) -> 750 D-Glucose + 375 Maltose in the extracellular space. Glycogen hydrolysis by samylases, encoded by WP_007084308.1.
Subsystem: Glycogen Metabolism

- (R)-S-Lactoylglutathione <-> Reduced glutathione + Methylglyoxal in the cytosol. Glyoxalase I; Ni-dependent (EC 4.4.1.5), no gene assigned.
Subsystem: Calvin cycle/Pentose phosphate pathway

- 2 Reduced glutathione + Hydrogen peroxide -> Oxidized glutathione + 2 H2O in the cytosol. Glutathione peridoxase (EC 1.11.1.9), encoded by WP_007087213.1.
Subsystem: Glutathione metabolism

- Hydroxymethylglutaryl CoA -> Acetoacetate + Acetyl-CoA in the cytosol. Hydroxymethylglutaryl-CoA lyase (EC 4.1.3.4), encoded by WP_040345778.1.
Subsystem: Terpenoid backbone biosynthesis

- L-Homoserine + NAD+ <-> L-Aspartate 4-semialdehyde + H+ + NADH in the cytosol. HSDx (EC 1.1.1.3), encoded by WP_040344718.1.
- L-Threonine -> Acetaldehyde + Glycine in the cytosol. Threonine aldolase (EC 4.1.2.5), encoded by WP_007083684.1.
Subsystem: Glycine, serine, alanine, and threonine metabolism

- H+ + NADPH + 0.5 O2 -> H2O + NADP+ in the cytosol. Mehler reaction (EC 1.6.3.2), encoded by WP_007085858.1.
Subsystem: Photosynthesis

- D-Glucose 6-phosphate -> 1D-myo-Inositol 1-phosphate in the cytosol. Myo Inositol 1 phosphate synthase (EC 5.5.1.4), encoded by WP_040345869.1.
Subsystem: Inositol phosphate metabolism

- CoA + Malonate semialdehyde + NAD+ -> Acetyl-CoA + CO2 + NADH in the cytosol. Methylmalonate-semialdehyde dehydrogenase (malonic semialdehyde) (EC 1.2.1.27), encoded by WP_040346211.1.
Subsystem: Inositol Metabolism

- H+ + Nicotinate + 5-Phospho-alpha-D-ribose 1-diphosphate -> Nicotinate D-ribonucleotide + Diphosphate in the cytosol. NAPRTase (EC 2.4.2.11), encoded by WP_007085827.1.
Subsystem: Nicotinate and nicotinamide metabolism

- ATP + H2O -> ADP + H+ + Phosphate in the cytosol. Nucleoside-triphosphatase (ATP) (EC 3.6.4.9), encoded by WP_007087001.1 or WP_007087613.1 or WP_007087790.1.
- ATP + H2O -> ADP + H+ + Phosphate in the cytosol. ATP maintenance requirement (EC 3.6.1.15, 3.6.1.3, 3.6.1.5), spontaneous (no gene).
Subsystem: Biomass and maintenance functions

- H+ + Pyruvate + Lipoamide -> CO2 + S-Acetyldihydrolipoamide in the cytosol. Pyruvate dehydrogenase (lipoamide) (EC 1.2.4.1), encoded by WP_007083829.1.
- CoA + S-Acetyldihydrolipoamide <-> Acetyl-CoA + Dihydrolipoamide in the cytosol. Pyruvate dehydrogenase (dihydrolipoamide) reversible (EC 2.3.1.12), no gene assigned.
Subsystem: Gluconeogenesis

- O2 + Pyridoxine -> Hydrogen peroxide + Pyridoxal in the cytosol. Pyridoxine oxidase (EC 1.4.3.5), no gene assigned.
Subsystem: Vitamin B6 metabolism

- H2O + Raffinose -> D-Fructose + Melibiose in the cytosol. Raffinose hydrolyzing enzyme (EC 3.2.1.26), encoded by WP_007084648.1 or WP_007086807.1.
Subsystem: Raffinose Metabolism

- H2O + Raffinose -> D-Fructose + Melibiose in the periplasm. Raffinose hydrolase (EC 3.2.1.26), encoded by WP_007084648.1 or WP_007086807.1.
Subsystem: Alternate Carbon source

- ATP + H+ + Sulfate -> Adenosine 5'-phosphosulfate + Diphosphate in the cytosol. Sulfate adenylyltransferase (EC 2.7.7.4), encoded by WP_007083671.1.
Subsystem: Nucleotides

- H+ [extracellular space] + D-Sorbitol [extracellular space] -> H+ [cytosol] + D-Sorbitol [cytosol]. D sorbitol transport in via proton symport, encoded by WP_007088128.1.
Subsystem: Secondary transporters

- D-Fructose 6-phosphate + UDPglucose -> H+ + Sucrose 6-phosphate + UDP in the cytosol. Sucrose phosphate synthase (EC 2.4.1.14), encoded by WP_007083637.1.
Subsystem: Glycogen and sucrose metabolism

- Pyruvate + L-Serine <-> L-Alanine + Hydroxypyruvate in the cytosol. Serine-pyruvate aminotransferase (EC 2.6.1.51), encoded by WP_007084191.1.
Subsystem: Alanine, aspartate and glutamate metabolism

- H+ + NADPH + Succinyl-CoA <-> CoA + NADP+ + Succinic semialdehyde in the cytosol. Succinyl-coA reductase (NADPH) (EC 1.2.1.76), encoded by WP_007085000.1.
Subsystem: Oxidoreduction of electron transfer metabolites

- ATP [cytosol] + H2O [cytosol] + Succinate [extracellular space] -> ADP [cytosol] + H+ [cytosol] + Phosphate [cytosol] + Succinate [cytosol]. Succinate transport via ABC system, encoded by WP_007086873.1.
Subsystem: SUCC transport

- DTDP-L-rhamnose + NADP+ <-> DTDP-4-dehydro-6-deoxy-L-mannose + H+ + NADPH in the cytosol. DTDP-4-dehydrorhamnose reductase (EC 1.1.1.133), encoded by WP_007083383.1.
Subsystem: Lipopolysaccharide biosynthesis

- Hydrogen peroxide + Reduced thioredoxin -> 2 H2O + Oxidized thioredoxin in the cytosol. Hydrogen peroxide reductase (thioredoxin) (EC 1.11.1.16), encoded by (WP_007084049.1 and WP_007086944.1) or (WP_007086944.1 and WP_007087976.1) or (WP_007087037.1 and WP_007087891.1) or (WP_007087343.1 and WP_007087891.1).
Subsystem: Cofactor and Prosthetic Group Metabolism

- 2-Oxoglutarate + L-Tryptophan <-> L-Glutamate + Indolepyruvate in the cytosol. Tryptophan transaminase (EC 2.6.1.27), encoded by WP_007083165.1 or WP_007084699.1 or WP_007085527.1 or WP_087946600.1.
Subsystem: Tryptophan metabolism

- H2O + UDP-N-acetyl-D-glucosamine -> N-Acetyl-D-mannosamine + H+ + UDP in the cytosol. UDP-N-acetyl-D-glucosamine 2-epimerase (Hydrolysis) (EC 5.1.3.7), encoded by WP_007086031.1.
Subsystem: Aminosugar metabolism

- 2 H+ + H2O + Urea -> CO2 + 2 Ammonium in the cytosol. Urease (EC 3.5.1.5), encoded by WP_007083929.1 and WP_007083931.1 and WP_007083932.1 and WP_007083933.1 and WP_007083934.1 and WP_007083935.1 and WP_040345247.1.
Subsystem: UREA CYCLE